L-tryptophan degradation via kynurenine pathway in Caballeronia sordidicola

Class: Amino-acid degradation. Proteins placed by automatic annotation (unreviewed entries).

Sub-pathway: L-kynurenine from L-tryptophan
Step 1 of 2: tryptophan 2,3-dioxygenase (EC 1.13.11.11). Genes: kynA (AWB64_03435, A0A158GSJ4), kynA (BSU04_34635, A0A226WS86), kynA (PAMC26510_16475, A0A242MSR4)
  L-tryptophan + O2 = N-formyl-L-kynurenine [RHEA:24536]
Step 2 of 2: arylformamidase (EC 3.5.1.9). Genes: kynB (AWB64_01522, A0A158FMS4), kynB (PAMC26510_10925, A0A242MZQ4)
  N-formyl-L-kynurenine + H2O = L-kynurenine + formate + H(+) [RHEA:13009]
